Sphingolipid metabolism - Streptomyces alboflavus
KEGG pathway salf00600
Organism: Streptomyces alboflavus (Prokaryotes > Bacteria > Actinomycetota > Streptomyces)
The steps and any description are KEGG's general ones. This genome's genes are matched to them by orthology.
Class: Metabolism > Lipid metabolism

## Reactions
- Palmitoyl-CoA => 3-Dehydrosphinganine. Palmitoyl-CoA + L-Serine <=> 3-Dehydrosphinganine + CoA + CO2 (R01281, EC 2.3.1.50). Catalysed by serine palmitoyltransferase: SMD44_06010.
- Digalactosylceramide => Galactosylceramide. Digalactosylceramide + H2O <=> Galactosylceramide + D-Galactose (R04019, EC 3.2.1.22). Catalysed by alpha-galactosidase: melA (SMD44_00426); alpha-galactosidase: SMD44_01015, SMD44_07328.
- Sulfatide => Galactosylceramide. Sulfatide + H2O <=> Galactosylceramide + Sulfate (R04856, EC 3.1.6.1). Catalysed by arylsulfatase: SMD44_02010.
- Glucosylceramide => N-Acylsphingosine. Glucosylceramide + H2O <=> D-Glucose + N-Acylsphingosine (R01498, EC 3.2.1.45). Catalysed by glucosylceramidase: SMD44_06162.
- Lactosylceramide => Glucosylceramide. Lactosylceramide + H2O <=> Glucosylceramide + D-Galactose (R03355, EC 3.2.1.23). Catalysed by beta-galactosidase: lacZ (SMD44_06751).
- Gangliotriaosylceramide-II3 sulfate => Lactosylceramide sulfate. Gangliotriaosylceramide-II3 sulfate + H2O <=> Lactosylceramide sulfate + N-Acetyl-D-galactosamine (R12963, EC 3.2.1.52). Catalysed by hexosaminidase: SMD44_02400, SMD44_03084, SMD44_03265, SMD44_05451.
- GM4 => Galactosylceramide. Galactosylceramide + N-Acetylneuraminate <=> GM4 + H2O (R04018, EC 3.2.1.18). Catalysed by sialidase-1: SMD44_02481, SMD44_02810, SMD44_07111.
- Globoside => alpha-D-Galactosyl-(1->4)-beta-D-galactosyl-(1->4)-beta-D-glucosyl-(1<->1)-ceramide. alpha-D-Galactosyl-(1->4)-beta-D-galactosyl-(1->4)-beta-D-glucosyl-(1<->1)-ceramide + N-Acetyl-D-galactosamine <=> Globoside + H2O (R04184, EC 3.2.1.52). Catalysed by hexosaminidase: SMD44_02400, SMD44_03084, SMD44_03265, SMD44_05451.
- alpha-D-Galactosyl-(1->4)-beta-D-galactosyl-(1->4)-beta-D-glucosyl-(1<->1)-ceramide => Lactosylceramide. alpha-D-Galactosyl-(1->4)-beta-D-galactosyl-(1->4)-beta-D-glucosyl-(1<->1)-ceramide + H2O <=> D-Galactose + Lactosylceramide (R03618, EC 3.2.1.22). Catalysed by alpha-galactosidase: melA; alpha-galactosidase: SMD44_01015, SMD44_07328.
- N-Acetyl-D-galactosaminyl-(N-acetylneuraminyl)-D-galactosyl-D-glucosylceramide => GM3. N-Acetyl-D-galactosaminyl-(N-acetylneuraminyl)-D-galactosyl-D-glucosylceramide + H2O <=> GM3 + N-Acetyl-D-galactosamine (R04586, EC 3.2.1.52). Catalysed by hexosaminidase: SMD44_02400, SMD44_03084, SMD44_03265, SMD44_05451.
- GM3 => Lactosylceramide. Lactosylceramide + N-Acetylneuraminate <=> GM3 + H2O (R03491, EC 3.2.1.18). Catalysed by sialidase-1: SMD44_02481, SMD44_02810, SMD44_07111.
- GA2 => Lactosylceramide. GA2 + H2O <=> Lactosylceramide + N-Acetyl-D-galactosamine (R03492, EC 3.2.1.52). Catalysed by hexosaminidase: SMD44_02400, SMD44_03084, SMD44_03265, SMD44_05451.
- D-Glucosylsphingosine => Sphingosine. D-Glucosylsphingosine + H2O <=> D-Glucose + Sphingosine (R13178, EC 3.2.1.45). Catalysed by glucosylceramidase: SMD44_06162.
